Organism: Halomonas shengliensis. Proteins placed by automatic annotation (unreviewed entries).

Sub-pathway: CDP-diacylglycerol from sn-glycerol 3-phosphate
Step 1 of 3: glycerol-3-phosphate 1-O-acyltransferase (EC 2.3.1.15). Genes: SAMN04487957_1127 (A0A1H0MEN0)
  sn-glycerol 3-phosphate + an acyl-CoA = a 1-acyl-sn-glycero-3-phosphate + CoA [RHEA:15325]
Step 3 of 3: phosphatidate cytidylyltransferase (EC 2.7.7.41). Genes: SAMN04487957_102117 (A0A1H0EMV8)
  a 1,2-diacyl-sn-glycero-3-phosphate + CTP + H(+) = a CDP-1,2-diacyl-sn-glycerol + diphosphate [RHEA:16229]

Pathway: CDP-diacylglycerol biosynthesis (phospholipid metabolism) in Halomonas shengliensis.
